Organism: Sphingomicrobium lutaoense. Proteins placed by automatic annotation (unreviewed entries).

Sub-pathway: CoA from (R)-pantothenate
Step 1 of 5: pantothenate kinase (EC 2.7.1.33). Genes: coaX (FHS50_000889, A0A839YXW6)
  (R)-pantothenate + ATP = (R)-4'-phosphopantothenate + ADP + H(+) [RHEA:16373]
Step 3 of 5: phosphopantothenoylcysteine decarboxylase (EC 4.1.1.36); phosphopantothenate--cysteine ligase (CTP) (EC 6.3.2.5). Genes: coaBC (FHS50_000947, A0A839Z5G7)
  N-[(R)-4-phosphopantothenoyl]-L-cysteine + H(+) = (R)-4'-phosphopantetheine + CO2 [RHEA:16793]
  (R)-4'-phosphopantothenate + L-cysteine + CTP = N-[(R)-4-phosphopantothenoyl]-L-cysteine + CMP + diphosphate + H(+) [RHEA:19397]
Step 4 of 5: pantetheine-phosphate adenylyltransferase (EC 2.7.7.3). Genes: coaD (FHS50_000352, A0A839YVU8)
  (R)-4'-phosphopantetheine + ATP + H(+) = 3'-dephospho-CoA + diphosphate [RHEA:19801]
Step 5 of 5: dephospho-CoA kinase (EC 2.7.1.24). Genes: coaE (FHS50_001861, A0A839Z0B2)
  3'-dephospho-CoA + ATP = ADP + CoA + H(+) [RHEA:18245]

Pathway: coenzyme A biosynthesis (cofactor biosynthesis) in Sphingomicrobium lutaoense.
